Caprolactam degradation - Photorhabdus laumondii subsp. laumondii TTO1
KEGG pathway plu00930
Organism: Photorhabdus laumondii subsp. laumondii TTO1 (Prokaryotes > Bacteria > Enterobacteria > Photorhabdus)
Genes are placed on KEGG's reference pathway by orthology. The organism may not use every step.
Class: Metabolism > Xenobiotics biodegradation and metabolism

Reactions:
- 5-Carboxy-2-pentenoyl-CoA => (3S)-3-Hydroxyadipyl-CoA. 5-Carboxy-2-pentenoyl-CoA + H2O <=> (3S)-3-Hydroxyadipyl-CoA (R06942, EC 4.2.1.17). Catalysed by 3-hydroxyacyl-CoA dehydrogenase / enoyl-CoA hydratase / 3-hydroxybutyryl-CoA epimerase: unnamed protein product (plu3200); 3-hydroxyacyl-CoA dehydrogenase / enoyl-CoA hydratase / 3-hydroxybutyryl-CoA epimerase / enoyl-CoA isomerase: fadB (plu4402).
- (3S)-3-Hydroxyadipyl-CoA => 3-Oxoadipyl-CoA. (3S)-3-Hydroxyadipyl-CoA + NAD+ <=> 3-Oxoadipyl-CoA + NADH + H+ (R06941, EC 1.1.1.35). Catalysed by 3-hydroxyacyl-CoA dehydrogenase / enoyl-CoA hydratase / 3-hydroxybutyryl-CoA epimerase: unnamed protein product; 3-hydroxyacyl-CoA dehydrogenase / enoyl-CoA hydratase / 3-hydroxybutyryl-CoA epimerase / enoyl-CoA isomerase: fadB.
